Flavobacterium sp. B183
=======================

Carbohydrate-active enzymes of this genome, by CAZy family (locus or protein name [GenBank protein]).
Taxonomy ID: 907046
Lineage: cellular organisms; Bacteria; Pseudomonadati; FCB group; Bacteroidota/Chlorobiota group; Bacteroidota; Flavobacteriia; Flavobacteriales; Flavobacteriaceae; Flavobacterium; unclassified Flavobacterium
Glycoside Hydrolases (GH) in 53 proteins; GlycosylTransferases (GT) in 66 proteins; Polysaccharide Lyases (PL) in 6 proteins; Carbohydrate Esterases (CE) in 7 proteins; Carbohydrate-Binding Modules (CBM) in 13 proteins

GH1
  M4I44_21465 [URC12627.1]
GH2
  M4I44_09310 [URC14567.1]
GH3
  M4I44_07705 [URC14260.1]
  M4I44_07690 [URC14257.1]
  M4I44_10815 [URC14848.1]
  M4I44_13450 (BglX) [URC11099.1]
  M4I44_14080 [URC11224.1]
GH5
  M4I44_18250 [URC12019.1]
GH5+CBM6
  M4I44_07695 [URC14258.1]
GH13
  M4I44_06810 [URC14084.1]
  M4I44_06805 [URC14083.1]
  M4I44_10120 [URC14721.1]
  M4I44_13210 [URC11052.1]
GH18
  M4I44_20760 [URC12489.1]
GH18+GH18
  M4I44_01995 [URC13194.1]
  M4I44_19705 [URC12298.1]
GH19
  M4I44_22265 [URC12775.1]
GH20
  M4I44_19710 [URC12299.1]
  M4I44_16805 [URC11746.1]
  M4I44_03150 [URC13406.1]
GH23+CBM50+CBM50+CBM50
  M4I44_04435 [URC13649.1]
GH25
  M4I44_01305 [URC13059.1]
GH28
  M4I44_17555 [URC11889.1]
  M4I44_17510 [URC11881.1]
  M4I44_17315 [URC11843.1]
GH30
  M4I44_07680 [URC14255.1]
  M4I44_07685 [URC14256.1]
GH31
  M4I44_16140 [URC11624.1]
GH35
  M4I44_12075 [URC10829.1]
GH36
  M4I44_20985 [URC12532.1]
GH37
  M4I44_05660 [URC13887.1]
GH42
  M4I44_16020 [URC11600.1]
GH43
  M4I44_13460 [URC11101.1]
GH63
  M4I44_16025 [URC11601.1]
GH65
  M4I44_06820 [URC14086.1]
GH73
  M4I44_06565 [URC14047.1]
  M4I44_05920 [URC13932.1]
GH73+CBM50
  M4I44_09885 [URC14678.1]
GH88
  M4I44_21235 [URC12581.1]
GH92
  M4I44_09315 [URC14568.1]
  M4I44_09320 [URC14569.1]
  M4I44_11960 [URC10806.1]
GH97
  M4I44_09285 [URC14562.1]
  M4I44_06815 [URC14085.1]
GH104
  M4I44_21045 [URC12543.1]
GH105
  M4I44_17520 [URC11883.1]
  M4I44_17525 [URC11884.1]
GH109
  M4I44_12080 [URC15046.1]
GH125
  M4I44_09325 [URC14570.1]
GH144
  M4I44_13445 [URC11098.1]
GH163
  M4I44_12480 [URC10908.1]
GT1+GT1
  M4I44_18985 [URC12161.1]
GT2
  M4I44_12765 [URC10964.1]
  M4I44_02040 [URC13202.1]
  M4I44_11455 [URC14970.1]
  M4I44_11440 [URC14967.1]
  M4I44_18275 [URC12024.1]
  M4I44_12775 [URC10966.1]
  M4I44_04680 [URC13695.1]
  M4I44_01445 (fragment) [URC13085.1]
  M4I44_01415 [URC13079.1]
  M4I44_02700 [URC13320.1]
  M4I44_12490 (fragment) [URC10910.1]
  M4I44_04925 [URC13743.1]
  M4I44_01430 [URC13082.1]
  M4I44_12785 [URC10968.1]
  M4I44_17040 [URC11791.1]
  M4I44_21340 [URC12602.1]
  M4I44_01530 [URC13102.1]
  M4I44_22085 [URC12744.1]
  M4I44_01345 [URC13066.1]
  M4I44_01440 [URC13084.1]
  M4I44_01360 [URC13069.1]
  M4I44_13735 [URC11156.1]
  M4I44_15560 [URC11512.1]
  M4I44_04695 [URC13698.1]
  M4I44_06730 [URC14068.1]
  M4I44_00580 [URC12926.1]
  M4I44_01405 [URC13077.1]
  M4I44_02130 [URC13220.1]
  M4I44_12495 (fragment) [URC10911.1]
GT4
  M4I44_14290 [URC11265.1]
  M4I44_04705 [URC13700.1]
  M4I44_01365 [URC13070.1]
  M4I44_01335 [URC13064.1]
  M4I44_01380 [URC13073.1]
  M4I44_16610 [URC11709.1]
  M4I44_01340 [URC13065.1]
  M4I44_19815 (BshA) [URC12318.1]
  M4I44_16590 [URC11706.1]
  M4I44_16585 [URC11705.1]
  M4I44_01425 [URC13081.1]
  M4I44_11450 [URC14969.1]
  M4I44_00995 [URC12999.1]
  M4I44_16580 [URC11704.1]
  M4I44_04720 [URC13703.1]
GT5
  M4I44_16155 [URC11627.1]
  M4I44_03785 (fragment) [URC13524.1]
GT9
  M4I44_12770 [URC10965.1]
  M4I44_04765 (fragment) [URC13711.1]
  M4I44_08530 [URC14421.1]
GT14
  M4I44_01420 [URC13080.1]
GT19
  M4I44_06990 (LpxB) [URC14119.1]
GT28
  M4I44_09000 (MurG) [URC14508.1]
GT30
  M4I44_08595 [URC14432.1]
GT51
  M4I44_02930 (MtgA) [URC13364.1]
  M4I44_04120 [URC13591.1]
  M4I44_03840 [URC13535.1]
  M4I44_07515 (PbpC) [URC14223.1]
GT111
  M4I44_12745 [URC10960.1]
GT119
  M4I44_07115 (RodA) [URC14144.1]
  M4I44_08995 [URC14507.1]
GTnc
  M4I44_12375 [URC10887.1]
  M4I44_01015 [URC13003.1]
  M4I44_07620 [URC14244.1]
  M4I44_02625 [URC13307.1]
  M4I44_18270 [URC12023.1]
PL1
  M4I44_13055 [URC11022.1]
PL1+CBM77
  M4I44_05495 [URC13854.1]
PL8
  M4I44_21240 [URC12582.1]
PL10+CE8
  M4I44_17515 (PelA) [URC11882.1]
PL12
  M4I44_21245 [URC12583.1]
PL15
  M4I44_21270 [URC12588.1]
CE4
  M4I44_08010 [URC14320.1]
  M4I44_04960 [URC13750.1]
CE9
  M4I44_21325 (NagA) [URC12599.1]
CE11
  M4I44_15475 [URC11495.1]
CE12
  M4I44_17505 [URC11880.1]
CE14
  M4I44_20565 (Bshb1) [URC12453.1]
CBM5+CBM5
  M4I44_05080 [URC13774.1]
CBM48+GH13
  M4I44_16145 (GlgB) [URC11625.1]
CBM50
  M4I44_01120 [URC13024.1]
CBM50+CBM50
  M4I44_10165 [URC14730.1]
CBM50+CBM50+CBM50+CBM50
  M4I44_12060 [URC10826.1]
  M4I44_12065 [URC10827.1]
CBM62+CBM62
  M4I44_03030 [URC13383.1]
CBM98+CBM48+GH13
  M4I44_06855 [URC14093.1]